Phenylalanine, tyrosine and tryptophan biosynthesis in Candida glabrata (strain ATCC 2001 / CBS 138 / JCM 3761 / NBRC 0622 / NRRL Y-65)
Subsystem of Path2Models BMID000000141266, a genome-scale metabolic model of Candida glabrata (strain ATCC 2001 / CBS 138 / JCM 3761 / NBRC 0622 / NRRL Y-65). It holds 27 reactions and 19 genes.
The model assigns no subsystems; reactions are grouped by the KEGG pathway of their KEGG reaction, so a group may be only a fragment of its pathway. Arrows are two-way because the pipeline did not curate directions.

1. L-tyrosine:2-oxoglutarate aminotransferase (MNXR32524_i), EC 2.6.1.1, 2.6.1.5, 2.6.1.57, 2.6.1.9
   2-oxoglutarate + L-tyrosine zwitterion <-> 3-(4-hydroxyphenyl)pyruvate + L-glutamate  (intracellular)
   Genes: CAGL0G01254g or CAGL0D01892g or CAGL0J04554g or CAGL0K08580g or CAGL0C01243g or CAGL0G06028g

2. L-tyrosine:pyruvate aminotransferase (MNXR18726_i), EC 2.6.1.58
   pyruvate + L-tyrosine zwitterion <-> 3-(4-hydroxyphenyl)pyruvate + L-alanine zwitterion  (intracellular)
   Genes: CAGL0G06028g or CAGL0C01243g or CAGL0D01892g or CAGL0G01254g or CAGL0J04554g or CAGL0K08580g

3. Prephenate:NADP+ oxidoreductase(decarboxylating) (MNXR4403_i), EC 1.3.1.13, 1.3.1.43
   CO(2) + 3-(4-hydroxyphenyl)pyruvate + NADPH <-> NADP(+) + prephenate  (intracellular)
   Genes: CAGL0M06017g or CAGL0F02299g

4. Shikimate:NADP+ 3-oxidoreductase (MNXR55917_i), EC 1.1.1.25, 1.1.1.282
   H(+) + NADPH + 3-Dehydroshikimate <-> NADP(+) + shikimate  (intracellular)
   Genes: CAGL0M11484g

5. ATP:shikimate 3-phosphotransferase (MNXR4842_i), EC 2.7.1.71
   H(+) + 3-phosphoshikimate + ADP <-> ATP + shikimate  (intracellular)
   Genes: CAGL0M11484g

6. Shikimate:pyrroloquinoline-quinone 3-oxidoreductase (MNXR59365_i), EC 1.1.5.8, 1.1.99.25
   3-Dehydroshikimate + pyrroloquinoline quinol(3-) <-> pyrroloquinoline quinone + shikimate  (intracellular)
   Genes: CAGL0M11484g

7. shikimate:NAD+ 3-oxidoreductase (MNXR56274_i), EC 1.1.1.-, 1.1.1.25, 1.1.1.282
   H(+) + NADH(2-) + 3-Dehydroshikimate <-> shikimate + NAD(+)  (intracellular)
   Genes: CAGL0M11484g

8. L-phenylalanine:NAD+ oxidoreductase (deaminating) (MNXR7121_i), EC 1.4.1.20, 1.4.1.9
   H2O + NAD(+) + L-phenylalanine <-> H(+) + NADH(2-) + NH4(+) + keto-phenylpyruvate  (intracellular)
   Genes: CAGL0C01243g or CAGL0D01892g or CAGL0G01254g or CAGL0G06028g or CAGL0J04554g or CAGL0K08580g

9. Prephenate:NAD+ oxidoreductase(decarboxylating) (MNXR4402_i), EC 1.3.1.12, 1.3.1.43, 1.3.1.52
   prephenate + NAD(+) <-> NADH(2-) + CO(2) + 3-(4-hydroxyphenyl)pyruvate  (intracellular)
   Genes: CAGL0M06017g or CAGL0F02299g

10. L-Tyrosine:oxygen oxidoreductase (deaminating) (MNXR14134_i), EC 1.4.3.2
   H(+) + H2O + dioxygen + L-tyrosine zwitterion <-> H(+) + NH4(+) + 3-(4-hydroxyphenyl)pyruvate + hydrogen peroxide  (intracellular)
   Genes: CAGL0C01243g or CAGL0D01892g or CAGL0G01254g or CAGL0G06028g or CAGL0J04554g or CAGL0K08580g

11. chorismate pyruvate-lyase (amino-accepting; anthranilate-forming) (MNXR729_i), EC 4.1.3.27
   H(+) + anthranilate + H2O + pyruvate <-> NH4(+) + chorismate(2-)  (intracellular)
   Genes: CAGL0F00253g or CAGL0I05016g

12. 5-O-(1-Carboxyvinyl)-3-phosphoshikimate phosphate-lyase (chorismate-forming) (MNXR1160_i), EC 4.2.3.5
   chorismate(2-) + phosphate <-> 5-O-(1-carboxylatovinyl)-3-phosphonatoshikimate  (intracellular)
   Genes: CAGL0E05016g

13. Phosphoenolpyruvate:3-phosphoshikimate 5-O-(1-carboxyvinyl)-transferase (MNXR4464_i), EC 2.5.1.19
   3-phosphoshikimate + phosphoenolpyruvate <-> 5-O-(1-carboxylatovinyl)-3-phosphonatoshikimate + phosphate  (intracellular)
   Genes: CAGL0M11484g

14. Chorismate pyruvate-lyase (amino-accepting) (MNXR32743_i), EC 4.1.3.27
   H(+) + anthranilate + pyruvate + L-glutamate <-> chorismate(2-) + L-glutamine zwitterion  (intracellular)
   Genes: CAGL0F00253g or CAGL0I05016g

15. Chorismate pyruvatemutase (MNXR1159_i), EC 5.4.99.5
   chorismate(2-) <-> prephenate  (intracellular)
   Genes: CAGL0K12232g

16. prephenate hydro-lyase (decarboxylating; phenylpyruvate-forming) (MNXR4404_i), EC 1.3.1.12, 4.2.1.51, 4.2.1.91
   H(+) + prephenate <-> CO(2) + H2O + keto-phenylpyruvate  (intracellular)
   Genes: CAGL0M04059g

17. 1-(2-Carboxyphenylamino)-1-deoxy-D-ribulose-5-phosphate carboxy-lyase(cyclizing) (MNXR3091_i), EC 4.1.1.48
   H(+) + 1-(2-carboxylatophenylamino)-1-deoxy-D-ribulose 5-phosphate(3-) <-> CO(2) + H2O + (1S,2R)-1-C-(indol-3-yl)glycerol 3-phosphate(2-)  (intracellular)
   Genes: CAGL0F00253g

18. L-serine hydro-lyase [adding 1-C-(indol-3-yl)glycerol 3-phosphate; L-tryptophan and glyceraldehyde-3-phosphate-forming] (MNXR5139_i), EC 4.2.1.20
   H2O + D-glyceraldehyde 3-phosphate + L-tryptophan zwitterion <-> L-serine + (1S,2R)-1-C-(indol-3-yl)glycerol 3-phosphate(2-)  (intracellular)
   Genes: CAGL0A01430g

19. L-arogenate hydro-lyase (decarboxylating; L-phenylalanine-forming) (MNXR8552_i), EC 4.2.1.51, 4.2.1.91
   H(+) + L-arogenate(1-) <-> CO(2) + H2O + L-phenylalanine  (intracellular)
   Genes: CAGL0M04059g

20. L-Phenylalanine:2-oxoglutarate aminotransferase (MNXR32168_i), EC 2.6.1.1, 2.6.1.24, 2.6.1.42, 2.6.1.5, 2.6.1.57, 2.6.1.58, 2.6.1.60, 2.6.1.7, 2.6.1.9
   2-oxoglutarate + L-phenylalanine <-> keto-phenylpyruvate + L-glutamate  (intracellular)
   Genes: CAGL0G01254g or CAGL0C01243g or CAGL0D01892g or CAGL0J04554g or CAGL0K08580g or CAGL0G06028g

21. L-phenylalanine:pyruvate aminotransferase (MNXR8072_i), EC 2.6.1.58
   pyruvate + L-phenylalanine <-> keto-phenylpyruvate + L-alanine zwitterion  (intracellular)
   Genes: CAGL0G06028g or CAGL0C01243g or CAGL0D01892g or CAGL0G01254g or CAGL0J04554g or CAGL0K08580g

22. L-Phenylalanine:oxygen oxidoreductase (deaminating) (MNXR10200_i), EC 1.4.3.2
   H2O + dioxygen + L-phenylalanine <-> NH4(+) + keto-phenylpyruvate + hydrogen peroxide  (intracellular)
   Genes: CAGL0C01243g or CAGL0D01892g or CAGL0G01254g or CAGL0G06028g or CAGL0J04554g or CAGL0K08580g

23. Phosphoenolpyruvate:D-erythrose-4-phosphate C-(1-carboxyvinyl)transferase (phosphate hydrolysing, 2-carboxy-2-oxoethyl-forming) (MNXR1486_i), EC 2.5.1.54, 4.1.2.15
   H2O + D-erythrose 4-phosphate(2-) + phosphoenolpyruvate <-> 7-phospho-2-dehydro-3-deoxy-D-arabino-heptonate + phosphate  (intracellular)
   Genes: CAGL0C01573g or CAGL0H10142g

24. 2-Dehydro-3-deoxy-D-arabino-heptonate 7-phosphate phosphate-lyase (cyclyzing) (MNXR1594_i), EC 4.2.3.4, 4.6.1.3
   (-)-3-dehydroquinate + phosphate <-> 7-phospho-2-dehydro-3-deoxy-D-arabino-heptonate  (intracellular)
   Genes: CAGL0M11484g

25. N-(5-Phospho-D-ribosyl)anthranilate:pyrophosphate phosphoribosyl-transferase (MNXR55047_i), EC 2.4.2.18
   anthranilate + 5-phosphoribosyl diphosphate <-> diphosphate(3-) + N-(5-phosphonato-beta-D-ribosyl)anthranilate  (intracellular)
   Genes: CAGL0A02574g

26. N-(5-Phospho-beta-D-ribosyl)anthranilate ketol-isomerase (MNXR4422_i), EC 5.3.1.24
   N-(5-phosphonato-beta-D-ribosyl)anthranilate <-> 1-(2-carboxylatophenylamino)-1-deoxy-D-ribulose 5-phosphate(3-)  (intracellular)
   Genes: CAGL0C04092g

27. 3-Dehydroquinate hydro-lyase (MNXR55233_i), EC 4.2.1.10
   H2O + 3-Dehydroshikimate <-> (-)-3-dehydroquinate  (intracellular)
   Genes: CAGL0M11484g